Plant cellulose biosynthesis in Aegilops tauschii subsp. strangulata

Class: Glycan metabolism. Proteins placed by automatic annotation (unreviewed entries).

Member: cellulose synthase (UDP-forming) (EC 2.4.1.12). Genes: LOC109771892 (A0A452Y4G2), LOC109784197 (A0A452YD28), LOC109746382 (A0A453ANE3), AET5Gv20537200 (A0A453KWK1), AET5Gv21064600 (A0A453M6D3), LOC109773113 (A0A453MDG7), AET5Gv21151900 (A0A453MEC0), LOC109755092 (A0A453N2G4)
  [(1->4)-beta-D-glucosyl](n) + UDP-alpha-D-glucose = [(1->4)-beta-D-glucosyl](n+1) + UDP + H(+) [RHEA:19929]
